Urea cycle in Maylandia zebra

Class: Nitrogen metabolism. Proteins placed by automatic annotation (unreviewed entries).

Sub-pathway: (N(omega)-L-arginino)succinate from L-aspartate and L-citrulline
Step 1 of 1: argininosuccinate synthase (EC 6.3.4.5). Genes: ENSMZEG00005019245.1 (A0A3P9CTU7)
  L-citrulline + L-aspartate + ATP = 2-(N(omega)-L-arginino)succinate + AMP + diphosphate + H(+) [RHEA:10932]

Sub-pathway: L-ornithine and urea from L-arginine
Step 1 of 1: arginase (EC 3.5.3.1). Genes: ENSMZEG00005011171.1 (A0A3P9BYY7), ENSMZEG00005013079.1 (A0A3P9C5R7)
  L-arginine + H2O = urea + L-ornithine [RHEA:20569]

Not placed at a step:
Other members. Genes: ENSMZEG00005022228.1 (A0A3P9D586), ENSMZEG00005022259.1 (A0A3P9D6Q7), ENSMZEG00005025769.1 (A0A3P9DK10), ENSMZEG00005028213.1 (A0A3P9DU86)
